Amino acid metabolism > biosynthesis > shikimate family > shikimate pathway > 3-deoxy-D-arabino-heptulosonate 7-phosphate (DAHP) synthase
Zea mays, MapMan bin assignment (PLAZA 5.0)

Identifier: 4.1.5.1.1
Parent bin: Amino acid metabolism > biosynthesis > shikimate family > shikimate pathway

Genes assigned to this bin (7):
LOC103645273 LOC100272293 LOC100501272 LOC100274492 Zm00001eb164190 Zm00001eb218070 LOC100284499
